A KEGG organism pathway
Organism: Oceanimonas pelagia (Prokaryotes > Bacteria > other Gammaproteobacteria > Oceanimonas)
The steps and any description are KEGG's general ones. This genome's genes are matched to them by orthology.

[Interactions and regulation (reference wiring, genes placed by orthology)]
* Key: -> activation, -| inhibition, => induced expression, =| repressed expression, --- binding, -+- dissociation, ..> indirect effect, -/- lost interaction, ... state change.
* beta-Lactam antibiotics -| PU634_01985 [mrcA]; mrdA; PU634_13665 [ftsI]; the complex of PU634_16395 [acrB]/PU634_06795 [acrB] + PU634_16400 [acrA]/PU634_02830 [acrA]/PU634_06790 [acrA] + tolC
* beta-Lactam antibiotics -> PU634_11635 [ampG]; oppB group (oppB, oppC, oppD, oppF, PU634_05565 [oppA]) (indirect effect)
* oppB group -> nagZ (indirect effect)
* PU634_11635 [ampG] -> nagZ (indirect effect)
* PU634_16405 [acrR] =| PU634_16400 [acrA]/PU634_02830 [acrA]/PU634_06790 [acrA]; PU634_16395 [acrB]/PU634_06795 [acrB]

[Genes]
* PU634_11635: AmpG family muropeptide MFS transporter [K08218]
* nagZ (PU634_08510): beta-N-acetylhexosaminidase [K01207; EC 3.2.1.52]
* PU634_05565: ABC transporter substrate-binding protein [K15580]
* oppB (PU634_05570): oligopeptide ABC transporter permease OppB [K15581]
* oppC (PU634_05575): oligopeptide ABC transporter permease OppC [K15582]
* oppD (PU634_05580): oligopeptide ABC transporter ATP-binding protein OppD [K15583]
* oppF (PU634_05585): murein tripeptide/oligopeptide ABC transporter ATP binding protein OppF [K10823]
* PU634_16405: TetR/AcrR family transcriptional regulator [K18136]
* PU634_16400: efflux RND transporter periplasmic adaptor subunit [K03585]
* PU634_02830: efflux RND transporter periplasmic adaptor subunit [K03585]
* PU634_06790: efflux RND transporter periplasmic adaptor subunit [K03585]
* PU634_16395: multidrug efflux RND transporter permease subunit [K18138]
* PU634_06795: efflux RND transporter permease subunit [K18138]
* tolC (PU634_01345): outer membrane channel protein TolC [K12340]
* PU634_01985: PBP1A family penicillin-binding protein [K05366; EC 2.4.99.28, 3.4.16.4]
* mrdA (PU634_11430): penicillin-binding protein 2 [K05515; EC 3.4.16.4]
* PU634_13665: penicillin-binding transpeptidase domain-containing protein [K03587; EC 3.4.16.4]

This pathway is beta-Lactam resistance - Oceanimonas pelagia.
KEGG pathway ope01501
Class: Human Diseases > Drug resistance: antimicrobial
